Cationic antimicrobial peptide (CAMP) resistance - Saxibacter everestensis
KEGG pathway sevr01503
Organism: Saxibacter everestensis (Prokaryotes > Bacteria > Actinomycetota > Saxibacter)
Derived from the reference map by orthology, which does not show that the pathway is active here.
Class: Human Diseases > Drug resistance: antimicrobial

Cationic antimicrobial peptides (CAMPs) play an important role in host defense against microbial infection and are key components of the innate immune response. These are found among all classes of life ranging from prokaryotes to humans. In addition to the natural peptides, thousands of synthetic variants have been produced. CAMPs weaken the integrity of the bacterial inner and outer membranes and subsequently kill bacterial cells. On the other hand, bacteria have developed a number of mechanisms against CAMPs. These resistance mechanisms include decreased affinity to CAMPs by substitution of anionic cell surface constituents with cationic molecules; biosynthesis and crosslinking of cell envelope components; external trapping mechanisms that bind or neutralize the CAMPs by direct secretion of proteins, or the release of CAMPs binding molecules from the host cell surface; membrane efflux pumps; and production of peptidases.

Genes
- LWF01_06070: N-acetylmuramoyl-L-alanine amidase [K01448; EC 3.5.1.28]
- LWF01_17155: peptidoglycan-binding protein [K01448; EC 3.5.1.28]
- LWF01_16995: peptidylprolyl isomerase [K03767; EC 5.2.1.8]
